Organism: Homo sapiens

Components:
- RFX1 (MHC class II regulatory factor RFX1, UniProt P22670)
- FOXN2 (Forkhead box protein N2, UniProt P32314)
- RFX2 (DNA-binding protein RFX2, UniProt P48378)
- RFX3 (Transcription factor RFX3, UniProt P48380)
- CDK20 (Cyclin-dependent kinase 20, UniProt Q8IZL9)
- LTO1 (Protein LTO1 homolog, UniProt Q8WV07)
- FOXJ1 (Forkhead box protein J1, UniProt Q92949)
- TBC1D32 (Protein broad-minded, UniProt Q96NH3)
- YAE1 (Protein YAE1 homolog, UniProt Q9NRH1)
- CFAP20 (Cilia- and flagella-associated protein 20, UniProt Q9Y6A4)

hu.MAP: huMAP3_12957.1
Evidence: machine learning method evidence used in automatic assertion (ECO:0008004)

Complex: Predicted complex CDK20-CFAP20-FOXJ1-FOXN2 and others
Complex Portal accession: CPX-23463